# Glycerophospholipid metabolism - Acholeplasma brassicae
KEGG pathway abra00564
Organism: Acholeplasma brassicae (Prokaryotes > Bacteria > Mycoplasmatota > Acholeplasma)
Derived from the reference map by orthology, which does not show that the pathway is active here.
Class: Metabolism > Lipid metabolism

[Reactions]
* Phosphatidate => CDP-diacylglycerol. CTP + Phosphatidate <=> Diphosphate + CDP-diacylglycerol (R01799, EC 2.7.7.41). Catalysed by phosphatidate cytidylyltransferase: cdsA (BN85313220).
* sn-Glycero-3-phosphocholine => sn-Glycerol 3-phosphate + Choline. sn-Glycero-3-phosphocholine + H2O <=> Choline + sn-Glycerol 3-phosphate (R01030, EC 3.1.4.46). Catalysed by glycerophosphoryl diester phosphodiesterase: BN85311300, ugpQ (BN85304340).
* sn-Glycerol 3-phosphate <=> Glycerone phosphate. sn-Glycerol 3-phosphate + NAD+ <=> Glycerone phosphate + NADH + H+ (R00842, EC 1.1.1.94). Catalysed by glycerol-3-phosphate dehydrogenase (NAD(P)+): gpsA (BN85309990).
* 1-Acyl-sn-glycerol 3-phosphate => Phosphatidate. Phosphatidate + CoA <=> 1-Acyl-sn-glycerol 3-phosphate + Acyl-CoA (R02241, EC 2.3.1.51). Catalysed by 1-acyl-sn-glycerol-3-phosphate acyltransferase: plsC (BN85307810).
* sn-Glycerol 3-phosphate <=> Glycerone phosphate. sn-Glycerol 3-phosphate + NADP+ <=> Glycerone phosphate + NADPH + H+ (R00844, EC 1.1.1.94). Catalysed by glycerol-3-phosphate dehydrogenase (NAD(P)+): gpsA.
* sn-Glycerol 3-phosphate <=> Glycerone phosphate. sn-Glycerol 3-phosphate + FAD <=> Glycerone phosphate + FADH2 (R00848, EC 1.1.5.3). Catalysed by glycerol-3-phosphate dehydrogenase: glpA (BN85300400), glpO (BN85300690).
* sn-Glycerol 3-phosphate => 1-Acyl-sn-glycerol 3-phosphate. Acyl phosphate + sn-Glycerol 3-phosphate <=> 1-Acyl-sn-glycerol 3-phosphate + Orthophosphate (R12241, EC 2.3.1.275). Catalysed by acyl phosphate:glycerol-3-phosphate acyltransferase: plsY (BN85308800).
* sn-Glycero-3-phosphoethanolamine => Ethanolamine + sn-Glycerol 3-phosphate. sn-Glycero-3-phosphoethanolamine + H2O <=> Ethanolamine + sn-Glycerol 3-phosphate (R01470, EC 3.1.4.46). Catalysed by glycerophosphoryl diester phosphodiesterase: BN85311300, ugpQ.
* CDP-diacylglycerol => Phosphatidylglycerophosphate. CDP-diacylglycerol + sn-Glycerol 3-phosphate <=> CMP + Phosphatidylglycerophosphate (R01801, EC 2.7.8.5). Catalysed by CDP-diacylglycerol---glycerol-3-phosphate 3-phosphatidyltransferase: pgsA (BN85310160).
* Phosphatidylglycerol => Cardiolipin. 2 Phosphatidylglycerol <=> Cardiolipin + Glycerol (R07390, EC 2.7.8.-). Catalysed by cardiolipin synthase A/B: BN85314230, cls (BN85309850).
